# A6IV67
Organism: Rattus norvegicus (translated from human by orthology)
Evidence: text mining, prediction, high-throughput screens or automatic expansion of pathway diagrams; not curated as such by hand
Identifier: A6IV67

Text-mined or predicted regulation:
1. Transcription factors without a cited paper, each regulates transcription of A6IV67: A0A8I5ZMQ8, Esr1, Ets1, Foxa1, Foxp1, Tal1 [PAZAR, DoRothEA confidence D]